Organism: Thermincola carboxydiphila JR. Proteins placed by automatic annotation (unreviewed entries).

Sub-pathway: (4-hydroxyphenyl)pyruvate from prephenate (NAD(+) route)
Step 1 of 1: prephenate dehydrogenase (EC 1.3.1.12). Genes: TherJR_1598 (D5X780)
  prephenate + NAD(+) = 3-(4-hydroxyphenyl)pyruvate + CO2 + NADH [RHEA:13869]

Pathway: L-tyrosine biosynthesis (amino-acid biosynthesis) in Thermincola carboxydiphila JR.
